Organism: Micromonospora eburnea. Proteins placed by automatic annotation (unreviewed entries).

Other members. Genes: pafA (GA0070604_2465, A0A1C6UD06)

Pathway: protein pupylation (protein modification) in Micromonospora eburnea.
